UDP-alpha-D-glucuronate biosynthesis in Sphingomonas dokdonensis

Class: Nucleotide-sugar biosynthesis. Proteins placed by automatic annotation (unreviewed entries).

Sub-pathway: UDP-alpha-D-glucuronate from UDP-alpha-D-glucose
Step 1 of 1: UDP-glucose 6-dehydrogenase (EC 1.1.1.22). Genes: ugd (SPDO_21220, A0A245ZL34)
  UDP-alpha-D-glucose + 2 NAD(+) + H2O = UDP-alpha-D-glucuronate + 2 NADH + 3 H(+) [RHEA:23596]
